Receptor: RYK
Organism: Pan troglodytes

Ligands in cell-cell communication lists:
WNT1: listed by ConnectomeDB2025; inferred from the human pair; PMID 15454084, 16116452
WNT3: listed by ConnectomeDB2025; inferred from the human pair; PMID 16280981
WNT3A: listed by ConnectomeDB2025; inferred from the human pair; PMID 15454084
WNT5A: listed by ConnectomeDB2025; inferred from the human pair; PMID 16723543, 29930766, 33178184